A KEGG organism pathway
Organism: Winkia neuii subsp. anitrata (Prokaryotes > Bacteria > Actinomycetota > Winkia)
The steps and any description are KEGG's general ones. This genome's genes are matched to them by orthology.
Only part of this genome's gene assignments is listed here.

## Genes
PIG85_06095: AMP-dependent synthetase/ligase [K01897; EC 6.2.1.3]
PIG85_06910: AMP-dependent synthetase/ligase [K01897; EC 6.2.1.3]
nudC (PIG85_07555): NAD(+) diphosphatase [K03426; EC 3.6.1.22]
PIG85_09975: catalase [K03781; EC 1.11.1.6]
PIG85_05270: superoxide dismutase [K04564; EC 1.15.1.1]

The pathway described above: Peroxisome - Winkia neuii subsp. anitrata
KEGG pathway wne04146
Class: Cellular Processes > Transport and catabolism
